Pyrimidine metabolism - Candidatus Nanopelagicus abundans
KEGG pathway nab00240
Organism: Candidatus Nanopelagicus abundans (Prokaryotes > Bacteria > Actinomycetota > Nanopelagicus)
Genes are placed on KEGG's reference pathway by orthology. The organism may not use every step.
Only part of this genome's gene assignments is listed here.
Class: Metabolism > Nucleotide metabolism

## Reactions
  Orotidine 5'-phosphate => UMP. Orotidine 5'-phosphate <=> UMP + CO2 (R00965, EC 4.1.1.23). Catalysed by orotidine-5'-phosphate decarboxylase: B1sIIB91_02850.
  Deoxyuridine => dUMP. ATP + Deoxyuridine <=> ADP + dUMP (R02099, EC 2.7.1.21). Catalysed by thymidine kinase: B1sIIB91_02940.
  Deoxyuridine <=> Uracil. Deoxyuridine + Orthophosphate <=> Uracil + 2-Deoxy-D-ribose 1-phosphate (R02484, EC 2.4.2.4). Catalysed by thymidine phosphorylase: B1sIIB91_00895.
  Thymidine => dTMP. ATP + Thymidine <=> ADP + dTMP (R01567, EC 2.7.1.21). Catalysed by thymidine kinase: B1sIIB91_02940.
  Thymidine <=> Thymine + 2-Deoxy-D-ribose 1-phosphate. Thymidine + Orthophosphate <=> Thymine + 2-Deoxy-D-ribose 1-phosphate (R01570, EC 2.4.2.4). Catalysed by thymidine phosphorylase: B1sIIB91_00895.
